Organism: Pseudideonella sakaiensis. Proteins placed by automatic annotation (unreviewed entries).

Member: phenylacetate--CoA ligase (EC 6.2.1.30). Genes: ISF6_5447 (A0A0K8NWT1)
  2-phenylacetate + ATP + CoA = phenylacetyl-CoA + AMP + diphosphate [RHEA:20956]

Pathway: phenylacetate degradation (aromatic compound metabolism) in Pseudideonella sakaiensis.
